Novobiocin biosynthesis - Caminibacter pacificus
KEGG pathway cpaf00401
Organism: Caminibacter pacificus (Prokaryotes > Bacteria > Campylobacterota > Caminibacter)
The steps and any description are KEGG's general ones. This genome's genes are matched to them by orthology.
Class: Metabolism > Biosynthesis of other secondary metabolites

Reactions
- L-Tyrosine <=> 3-(4-Hydroxyphenyl)pyruvate. L-Tyrosine + 2-Oxoglutarate <=> 3-(4-Hydroxyphenyl)pyruvate + L-Glutamate (R00734, EC 2.6.1.1, 2.6.1.9). Catalysed by aspartate aminotransferase: C6V80_05930; histidinol-phosphate aminotransferase: C6V80_03160.
- Prephenate => 3-(4-Hydroxyphenyl)pyruvate. Prephenate + NAD+ <=> 3-(4-Hydroxyphenyl)pyruvate + CO2 + NADH + H+ (R01728, EC 1.3.1.12). Catalysed by prephenate dehydrogenase: C6V80_08040.
